L-homocysteine biosynthesis in Macaca fascicularis

Class: Amino-acid biosynthesis. Proteins placed by automatic annotation (unreviewed entries).

Sub-pathway: L-homocysteine from S-adenosyl-L-homocysteine
Step 1 of 1: adenosylhomocysteinase (EC 3.13.2.1). Genes: I7G8G5
  S-adenosyl-L-homocysteine + H2O = L-homocysteine + adenosine [RHEA:21708]
